Organism: Ipomoea triloba

Inferred computationally, by protein orthology, from the curated rice pathway; names of forms and residue numbers follow that pathway's proteins.

Steps (the source gives no order):

1. isopentenyladenosine-5'-monophosphate+H2O->isopentenyladenine+D-ribose-5-phosphate
Inputs: isopentenyladenosine-5'-monophosphate + H2O
Outputs: isopentenyladenine + R5P
Location: cytosol
Catalyst: LOC116019035
Where:
  isopentenyladenosine-5'-monophosphate = N(6)-(dimethylallyl)adenosine 5'-monophosphate
  isopentenyladenine = N(6)-dimethylallyladenine
  R5P = D-ribofuranose 5-phosphate(2-)

2. trans-zeatin riboside monophosphate->trans-zeatin+D-ribose-5-phosphate
Inputs: trans-zeatin riboside monophosphate
Outputs: trans-zeatin + R5P
Location: cytosol
Catalyst: LOC116019035
Where:
  trans-zeatin riboside monophosphate = 9-ribosyl-trans-zeatin 5'-monophosphate

Genes (1): LOC116019035

These steps make up the pathway: Trans-zeatin biosynthesis
Plant Reactome R-ITR-1119413; GO: trans-zeatin biosynthetic process (GO:0033466)

Part of: Hormone signaling, transport, and metabolism; Regulation of leaf development